Flavobacterium_frigidarium_S12_bc09_testmultiplegenomes (TheMEMOLab/SalmonMicrobialGenomeAtlas_SMGA): Tryptophan metabolism
Organism: Flavobacterium frigidarium
14 reactions and 12 genes.

reaction | equation | compartment | EC | gene rule | PMID
ACACT1r: Acetyl Coenzyme A C-Acetyltransferase | 2 Acetyl-CoA <-> Acetoacetyl-CoA + CoA | cytosol | 2.3.1.9 | Flavobacterium_frigidarium_S12_bc09__testmultiplegenomes.RAST.CDS.1186 | -
ANS: anthranilate synthase | chorismate + L-glutamine -> anthranilate + L-glutamate + H+ + Pyruvate | cytosol | 4.1.3.27 | Flavobacterium_frigidarium_S12_bc09__testmultiplegenomes.RAST.CDS.1157 and Flavobacterium_frigidarium_S12_bc09__testmultiplegenomes.RAST.CDS.1158 | -
ANPRT: anthranilate phosphoribosyltransferase | anthranilate + 5-Phospho-alpha-D-ribose 1-diphosphate -> Diphosphate + N-(5-Phospho-D-ribosyl)anthranilate | cytosol | 2.4.2.18 | Flavobacterium_frigidarium_S12_bc09__testmultiplegenomes.RAST.CDS.1156 | -
PRAI: phosphoribosylanthranilate isomerase | N-(5-Phospho-D-ribosyl)anthranilate <-> 1-(2-Carboxyphenylamino)-1-deoxy-D-ribulose 5-phosphate | cytosol | 5.3.1.24 | Flavobacterium_frigidarium_S12_bc09__testmultiplegenomes.RAST.CDS.1153 | -
IGPS: indole-3-glycerol-phosphate synthase | 1-(2-Carboxyphenylamino)-1-deoxy-D-ribulose 5-phosphate + H+ -> C-(3-Indolyl)-glycerol 3-phosphate + CO2 + H2O | cytosol | 4.1.1.48 | Flavobacterium_frigidarium_S12_bc09__testmultiplegenomes.RAST.CDS.1154 | -
TRPS1: tryptophan synthase (indoleglycerol phosphate) | C-(3-Indolyl)-glycerol 3-phosphate + L-serine -> Glyceraldehyde 3-phosphate + H2O + L-tryptophan | cytosol | 4.2.1.20 | Flavobacterium_frigidarium_S12_bc09__testmultiplegenomes.RAST.CDS.1150 and Flavobacterium_frigidarium_S12_bc09__testmultiplegenomes.RAST.CDS.1152 | -
TRPS3r: (1S,2R)-1-C-(indol-3-yl)glycerol 3-phosphate | C-(3-Indolyl)-glycerol 3-phosphate <-> Glyceraldehyde 3-phosphate + Indole | cytosol | - | Flavobacterium_frigidarium_S12_bc09__testmultiplegenomes.RAST.CDS.1150 and Flavobacterium_frigidarium_S12_bc09__testmultiplegenomes.RAST.CDS.1152 | -
TRPS2: tryptophan synthase (indole) | Indole + L-serine -> H2O + L-tryptophan | cytosol | 4.2.1.122, 4.2.1.20 | Flavobacterium_frigidarium_S12_bc09__testmultiplegenomes.RAST.CDS.1150 and Flavobacterium_frigidarium_S12_bc09__testmultiplegenomes.RAST.CDS.1152 | -
TRPO2: L-Tryptophan:Oxygen 2, 3-Oxidoreductase (Decyclizing) | O2 + L-tryptophan -> N-formyl-L-kynurenine | cytosol | 1.13.11.11, 1.13.11.52 | Flavobacterium_frigidarium_S12_bc09__testmultiplegenomes.RAST.CDS.83 | -
ANS2: anthranilate synthase 2 | chorismate + Ammonium -> anthranilate + H2O + H+ + Pyruvate | cytosol | 4.1.3.27 | Flavobacterium_frigidarium_S12_bc09__testmultiplegenomes.RAST.CDS.1157 and Flavobacterium_frigidarium_S12_bc09__testmultiplegenomes.RAST.CDS.1158 | -
KYN: Kynureninase | L-kynurenine + H2O -> L-alanine + anthranilate + H+ | cytosol | 3.7.1.3 | Flavobacterium_frigidarium_S12_bc09__testmultiplegenomes.RAST.CDS.2784 | -
KYN3OX: Kynurenine 3-Monooxygenase | L-kynurenine + H+ + NADPH + O2 -> H2O + 3-hydroxy-L-kynurenine + NADP+ | cytosol | 1.14.13.9 | Flavobacterium_frigidarium_S12_bc09__testmultiplegenomes.RAST.CDS.2779 | -
HKYNH: 3-Hydroxy-L-Kynurenine Hydrolase | H2O + 3-hydroxy-L-kynurenine -> 3-hydroxyanthranilate + L-alanine | cytosol | 3.7.1.3 | Flavobacterium_frigidarium_S12_bc09__testmultiplegenomes.RAST.CDS.2784 | -
3HAO: 3-Hydroxyanthranilate 3, 4-Dioxygenase | 3-hydroxyanthranilate + O2 -> cis,cis-2-amino-3-(3-oxoprop-1-enyl)but-2-enedioate + H+ | cytosol | 1.13.11.6 | Flavobacterium_frigidarium_S12_bc09__testmultiplegenomes.RAST.CDS.25 | -